Pathway: Tryptophan metabolism - Sulfurimonas marina
KEGG pathway smax00380
Organism: Sulfurimonas marina (Prokaryotes > Bacteria > Campylobacterota > Sulfurimonas)
Projected from a reference pathway through KEGG orthologs, so not all of it need apply to this organism.
Only part of this genome's gene assignments is listed here.
Class: Metabolism > Amino acid metabolism

## Reactions
3-Indoleacetonitrile => Indole-3-acetate. 3-Indoleacetonitrile + 2 H2O <=> Indole-3-acetate + Ammonia (R03093, EC 3.5.5.1). Catalysed by nitrilase: FJR03_03785.
